EMBL GEMs Pontibacillus halophilus JSM 076056 DSM 19796: Transport, Outer Membrane Porin
Organism: Pontibacillus halophilus JSM 076056 DSM 19796
34 reactions and 1 gene.
The model file names no subsystems; reactions are grouped by the subsystem or pathway that their identifiers have in BiGG, VMH, KEGG or MetaCyc, so a group may be only a fragment of its pathway.

1. LalaDgluMdap (tripeptide) transport via diffusion (extracellular to periplasm) (3PEPTtex)
   L-alanine-D-glutamate-meso-2,6-diaminoheptanedioate [extracellular space] ⇌ L-alanine-D-glutamate-meso-2,6-diaminoheptanedioate [periplasm]

2. LalaDgluMdapDala (pentapeptide) transport via diffusion (extracellular to periplasm) (4PEPTtex)
   L-alanine-D-glutamate-meso-2,6-diaminoheptanedioate-D-alanine [extracellular space] ⇌ L-alanine-D-glutamate-meso-2,6-diaminoheptanedioate-D-alanine [periplasm]

3. Acetoacetate transport via diffusion (extracellular to periplasm) (ACACtex)
   Acetoacetate [extracellular space] ⇌ Acetoacetate [periplasm]

4. L-alanine transport via diffusion (extracellular to periplasm) (ALAtex)
   L-Alanine [extracellular space] ⇌ L-Alanine [periplasm]

5. GlcNAc-anhMurNAc transport via diffusion (extracellular to periplasm) (ANHGMtex)
   N-Acetyl-D-glucosamine(anhydrous)N-Acetylmuramic acid [extracellular space] ⇌ N-Acetyl-D-glucosamine(anhydrous)N-Acetylmuramic acid [periplasm]

6. L-aspartate transport via diffusion (extracellular to periplasm) (ASPtex)
   L-Aspartate [extracellular space] ⇌ L-Aspartate [periplasm]

7. Calcium (Ca+2) transport via diffusion (extracellular to periplasm) (CA2tex), EC 3.6.3.8
   Calcium [extracellular space] ⇌ Calcium [periplasm]

8. Cadmium (Cd+2) transport via diffusion (extracellular to periplasm) (CD2tex)
   Cadmium [extracellular space] ⇌ Cadmium [periplasm]

9. Cellobiose transport transport via diffusion extracellular to periplasm (CLBtex)
   Cellobiose [extracellular space] ⇌ Cellobiose [periplasm]
   Genes: WP_026800784.1

10. Cellobiose transport via permease (CLBtpp)
   Cellobiose [periplasm] → Cellobiose [cytosol]

11. L-carnitine transport via diffusion (extracellular to periplasm) (CRNtex)
   L-Carnitine [extracellular space] ⇌ L-Carnitine [periplasm]

12. Copper (Cu+1) transport via diffusion (extracellular to periplasm) (CUtex)
   Cu+ [extracellular space] ⇌ Cu+ [periplasm]

13. L-cysteine transport via diffusion (extracellular to periplasm) (CYStex)
   L-Cysteine [extracellular space] ⇌ L-Cysteine [periplasm]

14. D-Alanine transport via diffusion (extracellular to periplasm) (DALAtex)
   D-Alanine [extracellular space] ⇌ D-Alanine [periplasm]

15. D-arabinose transport via diffusion (extracellular to periplasm) (DARBtex)
   D Arabinose [extracellular space] ⇌ D Arabinose [periplasm]
   Genes: WP_026800784.1

16. Decanoate transport via diffusion (extracellular to periplasm) (DCAtex)
   Decanoate (n-C10:0) [extracellular space] ⇌ Decanoate (n-C10:0) [periplasm]

17. Fumarate transport via diffusion (extracellular to periplasm) (FUMtex)
   Fumarate [extracellular space] ⇌ Fumarate [periplasm]

18. Glycine transport via diffusion (extracellular to periplasm) (GLYtex)
   Glycine [extracellular space] ⇌ Glycine [periplasm]

19. H2O transport via diffusion (extracellular to periplasm) (H2Otex)
   H2O [extracellular space] ⇌ H2O [periplasm]
   Genes: none (spontaneous)

20. Inositol transport via diffusion (extracellular to periplasm) (INSTtex)
   Myo-Inositol [extracellular space] ⇌ Myo-Inositol [periplasm]

21. L-alanyl-L-glutamate transport via diffusion (extracellular to periplasm) (LALALGLUtex)
   L-alanine-L-glutamate [extracellular space] ⇌ L-alanine-L-glutamate [periplasm]

22. Malate transport via diffusion (extracellular to periplasm) (MALtex)
   L-Malate [extracellular space] ⇌ L-Malate [periplasm]

23. Melibiose transport via diffusion (extracellular to periplasm) (MELIBtex)
   Melibiose [extracellular space] ⇌ Melibiose [periplasm]

24. Manganese (Mn+2) transport via diffusion (extracellular to periplasm) (MNtex)
   Mn2+ [extracellular space] ⇌ Mn2+ [periplasm]

25. Ammonia transport via diffusion (extracellular to periplasm) (NH4tex)
   Ammonium [extracellular space] ⇌ Ammonium [periplasm]
   Genes: none (spontaneous)

26. Octanoate transport via diffusion (extracellular to periplasm) (OCTAtex)
   Octanoate (n-C8:0) [extracellular space] ⇌ Octanoate (n-C8:0) [periplasm]

27. Pantothenate transport via diffusion (extracellular to periplasm) (PNTOtex)
   (R)-Pantothenate [extracellular space] ⇌ (R)-Pantothenate [periplasm]

28. Propionate transport via diffusion (PPAtex)
   Propionate (n-C3:0) [extracellular space] ⇌ Propionate (n-C3:0) [periplasm]

29. L-Prolinylglycine transport via diffusion (extracellular to periplasm) (PROGLYtex)
   L-Prolinylglycine [extracellular space] ⇌ L-Prolinylglycine [periplasm]

30. L-proline transport via diffusion (extracellular to periplasm) (PROtex)
   L-Proline [extracellular space] ⇌ L-Proline [periplasm]

31. Raffinose transport transport via diffusion extracellular to periplasm (RAFFtex)
   Raffinose [extracellular space] ⇌ Raffinose [periplasm]
   Genes: WP_026800784.1

32. Ribose transport via diffusion (extracellular to periplasm) (RIBtex)
   D-Ribose [extracellular space] ⇌ D-Ribose [periplasm]

33. Succinate transport via diffusion (extracellular to periplasm) (SUCCtex)
   Succinate [extracellular space] ⇌ Succinate [periplasm]

34. D-xylose transport via diffusion (extracellular to periplasm) (XYLtex)
   D-Xylose [extracellular space] ⇌ D-Xylose [periplasm]